L-leucine biosynthesis in Paenibacillus glacialis

Class: Amino-acid biosynthesis. Proteins placed by automatic annotation (unreviewed entries).

Sub-pathway: L-leucine from 3-methyl-2-oxobutanoate
Step 1 of 4: 2-isopropylmalate synthase (EC 2.3.3.13). Genes: leuA (PGLA_01395, A0A168NSE9)
  3-methyl-2-oxobutanoate + acetyl-CoA + H2O = (2S)-2-isopropylmalate + CoA + H(+) [RHEA:21524]
Step 2 of 4: 3-isopropylmalate dehydratase (EC 4.2.1.33). Genes: leuC (PGLA_22880, A0A168DHD5), leuC (PGLA_06720, A0A168M837), leuD (PGLA_06725, A0A168M853)
  (2R,3S)-3-isopropylmalate = (2S)-2-isopropylmalate [RHEA:32287]
Step 3 of 4: 3-isopropylmalate dehydrogenase (EC 1.1.1.85). Genes: leuB (PGLA_01390, A0A168P2P3)
  (2R,3S)-3-isopropylmalate + NAD(+) = 4-methyl-2-oxopentanoate + CO2 + NADH [RHEA:32271]
Step 4 of 4: branched-chain-amino-acid transaminase (EC 2.6.1.42). Genes: PGLA_25245 (A0A168DH98)
  L-valine + 2-oxoglutarate = 3-methyl-2-oxobutanoate + L-glutamate [RHEA:24813]
  L-isoleucine + 2-oxoglutarate = (S)-3-methyl-2-oxopentanoate + L-glutamate [RHEA:24801]
  L-leucine + 2-oxoglutarate = 4-methyl-2-oxopentanoate + L-glutamate [RHEA:18321]

Not placed at a step:
Other members. Genes: PGLA_02370 (A0A168NZF3)
